S-adenosyl-L-methionine biosynthesis in Melghirimyces thermohalophilus

Class: Amino-acid biosynthesis. Proteins placed by automatic annotation (unreviewed entries).

Sub-pathway: S-adenosyl-L-methionine from L-methionine
Step 1 of 1: methionine adenosyltransferase (EC 2.5.1.6). Genes: metK (SAMN04488112_1237, A0A1G6QNX4)
  L-methionine + ATP + H2O = S-adenosyl-L-methionine + phosphate + diphosphate [RHEA:21080]
